MapMan bin: Protein biosynthesis > aminoacyl-tRNA synthetase activities > asparagine-tRNA ligase
Species: Lupinus albus
Database: MapMan bin assignment (PLAZA 5.0)
Identifier: 17.2.3
Parent bin: Protein biosynthesis > aminoacyl-tRNA synthetase activities

Genes assigned to this bin (3):
- Lalb_Chr09g0330101
- Lalb_Chr13g0291011
- Lalb_Chr22g0349811
